MapMan bin: Photosynthesis > photophosphorylation > cytochrome b6/f complex > component PetN
Species: Solanum lycopersicum
Database: MapMan bin assignment (MapMan store resource 539)
Identifier: 1.1.2.8
Parent bin: Photosynthesis > photophosphorylation > cytochrome b6/f complex

Genes assigned to this bin (1):
- petN (cytochrome b6/f complex subunit VIII)
